Ndufs1
Organism: Mus musculus (translated from human by orthology)
Identifier: Q91VD9
Protein name: NADH-ubiquinone oxidoreductase 75 kDa subunit, mitochondrial

Regulation collected from pathway and interaction resources:
- Ndufs3 (NADH dehydrogenase [ubiquinone] iron-sulfur protein 3, mitochondrial) acts on Ndufs1 [ACSN, HINT; PMID 15186778, 24344204, 27499296, 28844695, 33961781]
- Ndufa9 (NADH dehydrogenase [ubiquinone] 1 alpha subcomplex subunit 9, mitochondrial) acts on Ndufs1 [ACSN, HINT; PMID 15186778, 24344204, 28844695, 33961781]
- Ndufs6 acts on Ndufs1 [ACSN, HINT; PMID 15186778, 24344204, 28844695, 33961781]
- Ndufv2 (NADH dehydrogenase [ubiquinone] flavoprotein 2, mitochondrial) acts on Ndufs1 [ACSN, HINT; PMID 15186778, 24344204, 28844695, 33961781]
- Ndufa12 (NADH dehydrogenase [ubiquinone] 1 alpha subcomplex subunit 12) acts on Ndufs1 [ACSN, HINT; PMID 15186778, 24344204, 28844695]
- Ndufa6 (NADH dehydrogenase [ubiquinone] 1 alpha subcomplex subunit 6) acts on Ndufs1 [ACSN, HINT; PMID 15186778, 12611891, 28844695]
- Ndufa7 (NADH dehydrogenase [ubiquinone] 1 alpha subcomplex subunit 7) acts on Ndufs1 [ACSN, HINT; PMID 15186778, 28844695, 33961781]
- Ndufs4 acts on Ndufs1 [ACSN, HINT; PMID 15186778, 24344204, 28844695]
- Ndufs5 (NADH dehydrogenase [ubiquinone] iron-sulfur protein 5) acts on Ndufs1 [ACSN, HINT; PMID 15186778, 24344204, 33961781]
- Ndufs7 (NADH dehydrogenase [ubiquinone] iron-sulfur protein 7, mitochondrial) acts on Ndufs1 [ACSN, HINT; PMID 15186778, 24344204, 33961781]
- Ndufv1 (NADH dehydrogenase [ubiquinone] flavoprotein 1, mitochondrial) acts on Ndufs1 [ACSN, HINT; PMID 15186778, 24344204, 28844695]
- Ndufv3 acts on Ndufs1 [ACSN, HINT; PMID 15186778, 28844695, 33961781]
- Casp3 (Caspase-3) inhibits Ndufs1 [ACSN, Cui2007, SPIKE, Wang; PMID 15186778, 16189514]
- Ndufa2 (NADH dehydrogenase [ubiquinone] 1 alpha subcomplex subunit 2) acts on Ndufs1 [ACSN, HINT; PMID 15186778, 28844695]
- Ndufs2 (NADH dehydrogenase [ubiquinone] iron-sulfur protein 2, mitochondrial) acts on Ndufs1 [ACSN, HINT; PMID 15186778, 28844695]
- Ndufs8 (NADH dehydrogenase [ubiquinone] iron-sulfur protein 8, mitochondrial) acts on Ndufs1 [ACSN, HINT; PMID 15186778, 28844695]
- Transcription factors without a cited paper, each regulates transcription of Ndufs1: Myc [JASPAR, RegNetwork, TRED, DoRothEA confidence C]
- Binding partners, no direction known: Mdh2 [HPRD, SPIKE; PMID 6439716, 16189514]